Multi-process regulation > phosphatidylinositol and inositol phosphate system > biosynthesis > inositol phosphate kinase activities > inositol trisphosphate kinase (ITPK4)
Beta vulgaris, MapMan bin assignment (PLAZA 5.0)

Identifier: 27.5.1.5.4
Parent bin: Multi-process regulation > phosphatidylinositol and inositol phosphate system > biosynthesis > inositol phosphate kinase activities

Genes assigned to this bin (1):
- EL10Ac3g06170
